Vitamin B6 metabolism in Bacillus testis DSM 101190
Subsystem of AGORA2 Bacillus testis DSM 101190, a genome-scale metabolic model of Bacillus testis DSM 101190, version 2.01. It holds 8 reactions and 5 genes.

1. O-Phospho-4-hydroxy-L-threonine:2-oxoglutarate aminotransferase, EC 2.6.1.52
   L-glutamate + 2-Oxo-3-hydroxy-4-phosphobutanoate ⇌ 2-Oxoglutarate + O-Phospho-4-hydroxy-L-threonine  (cytosol)
   Genes: BN1765_RS05925

2. 4-Hydroxy-L-threonine synthase, EC 4.2.3.1
   Water + O-Phospho-4-hydroxy-L-threonine → 4-Hydroxy-L-threonine + hydrogenphosphate  (cytosol)
   Genes: BN1765_RS17220

3. Pyridoxamine Kinase, EC 2.7.1.35
   ATP + Pyridoxamine → ADP + proton + Pyridoxamine 5-phosphate  (cytosol)
   Genes: BN1765_RS03785 or BN1765_RS00585

4. Pyridoxamine 5-Phosphate Oxidase, EC 1.4.3.5
   Water + O2 + Pyridoxamine 5-phosphate → Hydrogen peroxide + Ammonium + Pyridoxal 5-phosphate  (cytosol)
   Genes: BN1765_RS16010

5. Pyridoxal Kinase, EC 2.7.1.35
   ATP + Pyridoxal → ADP + proton + Pyridoxal 5-phosphate  (cytosol)
   Genes: BN1765_RS03785 or BN1765_RS00585

6. Pyridoxine Kinase, EC 2.7.1.35
   ATP + Pyridoxine → ADP + proton + Pyridoxine 5-phosphate  (cytosol)
   Genes: BN1765_RS03785

7. Pyridoxine 5-Phosphate Oxidase, EC 1.4.3.5
   O2 + Pyridoxine 5-phosphate → Hydrogen peroxide + Pyridoxal 5-phosphate  (cytosol)
   Genes: BN1765_RS16010

8. pyridoxine 5-phosphate oxidase (anaerboic, EC 1.4.3.5
   Nicotinamide adenine dinucleotide + Pyridoxine 5-phosphate → proton + Nicotinamide adenine dinucleotide - reduced + Pyridoxal 5-phosphate  (cytosol)